Glycogen biosynthesis in Cydia pomonella

Class: Glycan biosynthesis. Proteins placed by automatic annotation (unreviewed entries).

Member: glycogen(starch) synthase (EC 2.4.1.11). Genes: Q3S544
  [(1->4)-alpha-D-glucosyl](n) + UDP-alpha-D-glucose = [(1->4)-alpha-D-glucosyl](n+1) + UDP + H(+) [RHEA:18549]
